A KEGG organism pathway
Organism: Desulfotalea psychrophila (Prokaryotes > Bacteria > Thermodesulfobacteriota > Desulfotalea)
Genes are placed on KEGG's reference pathway by orthology. The organism may not use every step.

Genes
DP0058: probable D-alanyl-D-alanine ligase [K01921; EC 6.3.2.4]
DP2753: related to alanine racemase [K01775; EC 5.1.1.1]
DP2900: probable phospho-N-acetylmuramoyl-pentapeptide-transferase [K01000; EC 2.7.8.13]
DP2898: related to peptidoglycan synthesis protein (MurG) [K02563; EC 2.4.1.227]

Name of this pathway: Vancomycin resistance - Desulfotalea psychrophila
KEGG pathway dps01502
Class: Human Diseases > Drug resistance: antimicrobial
